Betaine biosynthesis via choline pathway in Pseudoalteromonas amylolytica

Class: Amine and polyamine biosynthesis. Proteins placed by automatic annotation (unreviewed entries).

Sub-pathway: betaine aldehyde from choline (cytochrome c reductase route)
Step 1 of 1: choline dehydrogenase (EC 1.1.99.1). Genes: BET10_00195 (A0A1S1MRU2)
  choline + A = betaine aldehyde + AH2 [RHEA:17433]

Not placed at a step:
Other members. Genes: betI (BET10_00205, A0A1S1MQ27)
